Organism: Rattus norvegicus
Category: Metabolite Pathway / Signaling
Propagated by homology from SMP0000682

Description:
The branched chain amino acid (BCAA) leucine is able to signal transduction pathways that modulate translation initiation for protein synthesis in skeleton muscles. In the presence of leucine, hyperphosphorylation of 4E-BP1 causes its affinity for eIF4E to be lowered. This allows eIF4F protein complexes to recognize, unfold and guide the mRNA to the 43S preinitiation complex thereby increasing translation initiation. In addition, leucine has a transient affect on the release of insulin and/or enhances sensitivity of muscle cells to insulin. A culmination of both signals at the mammalian target of rapamycin (mTOR) and perhaps other signaling, such as PKCδ, are needed for maximum translation initiation to occur.

Steps:
1. Unknown => Unknown (the change is not specified); catalyst: Serine/threonine-protein kinase mTOR (Mtor); EC 2.7.11.1; in Cytosol
2. Insulin receptor substrate 1 (Irs1) => Insulin receptor substrate 1 (Irs1) (the change is not specified); catalyst: Insulin receptor (Insr); EC 2.7.10.1; in Cell Membrane
3. Insulin receptor substrate 1 (Irs1) => Insulin receptor substrate 1 (Irs1) (the change is not specified); catalyst: Insulin receptor (Insr); EC 2.7.10.1; in Cytosol
4. Phosphatidylinositol 4,5-bisphosphate 3-kinase (Pik3r6) + Insulin receptor substrate 1 (Irs1) => Phosphatidylinositol 4,5-bisphosphate 3-kinase complex (Pik3r6, Irs1); spontaneous; in Cytosol
5. Transport: L-Leucine [Extracellular Space] => L-Leucine [Cytosol]; transporter: Large neutral amino acids transporter small subunit 1 (Slc7a5)

Regulation:
Activation (+): Insulin (Ins2) [Extracellular Space]; Insulin receptor activation; Insulin receptor (Insr) [Cell Membrane]
Inhibition (-): 4EBP1 inhibition of eIF4E; Eukaryotic translation initiation factor 4E (Eif4e) [Cytosol]; Unknown [Cytosol]
Activation (+): GTP-binding protein Rheb (Rheb) [Cytosol]; L-Leucine [Cytosol]; Leucine activation of Rheb
Inhibition (-): GTP-binding protein Rheb (Rheb) [Cytosol]; Tuberous sclerosis complex (Tsc1, Tsc2) [Cytosol]; TSC inhibition of Rheb
Inhibition (-): PKB inhibition of TSC; RAC-alpha serine/threonine-protein kinase (Akt1) [Cytosol]; Tuberous sclerosis complex (Tsc1, Tsc2) [Cytosol]
Activation (+): PI3-K activation of PKB; RAC-alpha serine/threonine-protein kinase (Akt1) [Cytosol]; Phosphatidylinositol 4,5-bisphosphate 3-kinase complex (Pik3r6, Irs1) [Cytosol]
Activation (+): Ribosomal protein S6 kinase beta-1 (Rps6kb1) [Cytosol]; mTOR activation of p70S6K; Serine/threonine-protein kinase mTOR (Mtor) [Cytosol]
Activation (+): GTP-binding protein Rheb (Rheb) [Cytosol]; Rheb activation of mTOR; Serine/threonine-protein kinase mTOR (Mtor) [Cytosol]

Linked pathways:
PI3-K activation of PKB; mTOR activation of p70S6K; Leucine activation of Rheb; Rheb activation of mTOR; PKB inhibition of TSC; TSC inhibition of Rheb; 4EBP1 inhibition of eIF4E; Insulin receptor activation

Proteins:
RAC-alpha serine/threonine-protein kinase (Akt1, P47196); p87 phosphoinositide 3-kinase gamma adapter protein (Pik3r6, A2TJT9); Insulin receptor substrate 1 (Irs1, P35570); Insulin-2 (Ins2, P01323); Insulin receptor (Insr, P97681); Tuberin (Tsc2, P49816); Hamartin (Tsc1, Q9Z136); GTP-binding protein Rheb (Rheb, Q62639); Large neutral amino acids transporter small subunit 1 (Slc7a5, Q9QWL4); Serine/threonine-protein kinase mTOR (Mtor, P42346); Ribosomal protein S6 kinase beta-1 (Rps6kb1, P67999); Eukaryotic translation initiation factor 4E (Eif4e, P63074); Phosphatidylinositol 4,5-bisphosphate 3-kinase catalytic subunit alpha isoform

Metabolites:
L-Leucine

References:
PMID 1648180, PMID 2022647, PMID 1380456, PMID 2330003, PMID 10803466, PMID 16803852, PMID 18831540, PMID 7822316, PMID 7518356, PMID 9465032

Pathway: Leucine Stimulation on Insulin Signaling (SMP0108010, PW109051)